Lipopolysaccharide biosynthesis - Methylobacterium nodulans
KEGG pathway mno00540
Organism: Methylobacterium nodulans (Prokaryotes > Bacteria > Alphaproteobacteria > Methylobacterium)
Projected from a reference pathway through KEGG orthologs, so not all of it need apply to this organism.
Class: Metabolism > Glycan biosynthesis and metabolism

[KDO2-lipid A biosynthesis, Raetz pathway, LpxL-LpxM type (module M00060, partly present)]
1) UDP-N-acetyl-alpha-D-glucosamine => UDP-3-O-(3-hydroxytetradecanoyl)-N-acetylglucosamine. (3R)-3-Hydroxytetradecanoyl-[acyl-carrier protein] + UDP-N-acetyl-alpha-D-glucosamine <=> Acyl-carrier protein + UDP-3-O-(3-hydroxytetradecanoyl)-N-acetylglucosamine (R04567, EC 2.3.1.129). Catalysed by UDP-N-acetylglucosamine acyltransferase: Mnod_1528.
2) UDP-3-O-(3-hydroxytetradecanoyl)-N-acetylglucosamine => UDP-3-O-(3-hydroxytetradecanoyl)-D-glucosamine. UDP-3-O-(3-hydroxytetradecanoyl)-N-acetylglucosamine + H2O <=> UDP-3-O-(3-hydroxytetradecanoyl)-D-glucosamine + Acetate (R04587, EC 3.5.1.108). Catalysed by UDP-3-O-[3-hydroxymyristoyl] N-acetylglucosamine deacetylase: Mnod_7435.
3) UDP-3-O-(3-hydroxytetradecanoyl)-D-glucosamine => UDP-2,3-bis(3-hydroxytetradecanoyl)glucosamine. UDP-3-O-(3-hydroxytetradecanoyl)-D-glucosamine + (3R)-3-Hydroxytetradecanoyl-[acyl-carrier protein] <=> UDP-2,3-bis(3-hydroxytetradecanoyl)glucosamine + Acyl-carrier protein (R04550, EC 2.3.1.191). Catalysed by UDP-3-O-[3-hydroxymyristoyl] glucosamine N-acyltransferase: Mnod_1530.
4) UDP-2,3-bis(3-hydroxytetradecanoyl)glucosamine => Lipid X. UDP-2,3-bis(3-hydroxytetradecanoyl)glucosamine + H2O <=> UMP + Lipid X (R04549, EC 3.6.1.54). Catalysed by UDP-2,3-diacylglucosamine hydrolase: Mnod_1527.
5) UDP-2,3-bis(3-hydroxytetradecanoyl)glucosamine + Lipid X => Lipid A disaccharide. UDP-2,3-bis(3-hydroxytetradecanoyl)glucosamine + Lipid X <=> UDP + Lipid A disaccharide (R04606, EC 2.4.1.182). Catalysed by lipid-A-disaccharide synthase: Mnod_1526.
6) Lipid A disaccharide => 2,3,2'3'-Tetrakis(3-hydroxytetradecanoyl)-D-glucosaminyl-1,6-beta-D-glucosamine 1,4'-bisphosphate. ATP + Lipid A disaccharide <=> ADP + 2,3,2'3'-Tetrakis(3-hydroxytetradecanoyl)-D-glucosaminyl-1,6-beta-D-glucosamine 1,4'-bisphosphate (R04657, EC 2.7.1.130). Catalysed by tetraacyldisaccharide 4'-kinase: Mnod_7565.
7) 2,3,2'3'-Tetrakis(3-hydroxytetradecanoyl)-D-glucosaminyl-1,6-beta-D-glucosamine 1,4'-bisphosphate => 3-Deoxy-D-manno-octulosonyl-lipid IV(A). 2,3,2'3'-Tetrakis(3-hydroxytetradecanoyl)-D-glucosaminyl-1,6-beta-D-glucosamine 1,4'-bisphosphate + CMP-3-deoxy-D-manno-octulosonate <=> 3-Deoxy-D-manno-octulosonyl-lipid IV(A) + CMP (R04658, EC 2.4.99.12). Catalysed by 3-deoxy-D-manno-octulosonic-acid transferase: Mnod_7564.
8) 3-Deoxy-D-manno-octulosonyl-lipid IV(A) => KDO2-lipid IVA. 3-Deoxy-D-manno-octulosonyl-lipid IV(A) + CMP-3-deoxy-D-manno-octulosonate <=> KDO2-lipid IVA + CMP (R05074, EC 2.4.99.13). Catalysed by 3-deoxy-D-manno-octulosonic-acid transferase: Mnod_7564.
9) KDO2-lipid IVA => Lauroyl-KDO2-lipid IV(A). Dodecanoyl-[acyl-carrier protein] + KDO2-lipid IVA <=> Lauroyl-KDO2-lipid IV(A) + Acyl-carrier protein (R05146, EC 2.3.1.241). Catalysed by Kdo2-lipid IVA lauroyltransferase/acyltransferase: Mnod_1861.
10) Lauroyl-KDO2-lipid IV(A) => KDO2-lipid A. Reaction R05075. No gene is listed for this step.

[Further reactions]
- Lipid IVB => Deacyl-lipid IVB. Lipid IVB + H2O <=> Deacyl-lipid IVB + (R)-3-Hydroxymyristic acid (R12198, EC 3.1.1.-). Catalysed by lipid A 3-O-deacylase: Mnod_0458.
- 2,3,2'3'-Tetrakis(3-hydroxytetradecanoyl)-D-glucosaminyl-1,6-beta-D-glucosamine 1,4'-bisphosphate => Deacyl-lipid IVA. 2,3,2'3'-Tetrakis(3-hydroxytetradecanoyl)-D-glucosaminyl-1,6-beta-D-glucosamine 1,4'-bisphosphate + H2O <=> Deacyl-lipid IVA + (R)-3-Hydroxymyristic acid (R12199, EC 3.1.1.-). Catalysed by lipid A 3-O-deacylase: Mnod_0458.
- D-Arabinose 5-phosphate => 3-Deoxy-D-manno-octulosonate 8-phosphate. 3-Deoxy-D-manno-octulosonate 8-phosphate + Orthophosphate <=> Phosphoenolpyruvate + D-Arabinose 5-phosphate + H2O (R03254, EC 2.5.1.55). Catalysed by 2-dehydro-3-deoxyphosphooctonate aldolase (KDO 8-P synthase): Mnod_0125.
- 3-Deoxy-D-manno-octulosonate => CMP-3-deoxy-D-manno-octulosonate. CTP + 3-Deoxy-D-manno-octulosonate <=> Diphosphate + CMP-3-deoxy-D-manno-octulosonate (R03351, EC 2.7.7.38). Catalysed by 3-deoxy-manno-octulosonate cytidylyltransferase (CMP-KDO synthetase): Mnod_0512.
- Octadecanoyl-[acyl-carrier protein] + H. pylori KDO2-lipid IVA <=> Stearoyl-KDO2-lipid IVA + Acyl-carrier protein (R12193, EC 2.3.1.-). Catalysed by Kdo2-lipid IVA lauroyltransferase/acyltransferase: Mnod_1861.
- D-Arabinose 5-phosphate <=> D-Ribulose 5-phosphate (R01530, EC 5.3.1.13). Catalysed by arabinose-5-phosphate isomerase: Mnod_1252.
- 3-Deoxy-D-manno-octulosonyl-lipid IV(A) + CMP-3-deoxy-D-manno-octulosonate <=> Di[3-deoxy-D-manno-octulosonyl]-lipid IV(A) + CMP (R06285, EC 2.4.99.13). Catalysed by 3-deoxy-D-manno-octulosonic-acid transferase: Mnod_7564.
